Glyma.04G027200 targets
Glycine max, PlantRegMap

Method: promoter motif matches that lie in conserved elements or pass the FunTFBS conservation filter

Targets with a functional binding site (FunTFBS) (31):
Glyma.08G000900, Glyma.11G125500, Glyma.14G007700, Glyma.06G026600, Glyma.12G060000, Glyma.04G230800, Glyma.09G229200, Glyma.20G064900, Glyma.07G258200, Glyma.02G216600, Glyma.18G213300, Glyma.06G058200, Glyma.09G143500, Glyma.01G090400, Glyma.17G074500, Glyma.09G049400, Glyma.12G050100, Glyma.12G140100, Glyma.12G224600, Glyma.14G183800, Glyma.05G170100, Glyma.01G077500, Glyma.09G134800, Glyma.13G037900, Glyma.06G186100,
Glyma.15G107700, Glyma.11G107100, Glyma.20G011900, Glyma.18G078100, Glyma.08G114900, Glyma.01G041500

Targets with a motif in a conserved element (247):
Glyma.01G088700, Glyma.06G252400, Glyma.13G013400, Glyma.02G268000, Glyma.18G224500, Glyma.13G227500, Glyma.02G032900, Glyma.05G084300, Glyma.U014200, Glyma.08G117100, Glyma.14G066900, Glyma.13G022200, Glyma.04G053100, Glyma.04G185500, Glyma.03G063100, Glyma.10G008600, Glyma.13G017700, Glyma.U014300, Glyma.09G135000, Glyma.05G190700, Glyma.09G253800, Glyma.03G227300, Glyma.06G268400, Glyma.02G085800, Glyma.08G165800,
Glyma.16G085800, Glyma.12G176200, Glyma.20G100300, Glyma.13G017600, Glyma.18G097800, Glyma.13G018200, Glyma.10G251000, Glyma.14G096200, Glyma.01G146500, Glyma.13G286700, Glyma.17G050200, Glyma.16G146800, Glyma.10G244000, Glyma.17G088000, Glyma.13G018500, Glyma.13G019700, Glyma.14G152800, Glyma.13G016200, Glyma.12G155100, Glyma.17G132700, Glyma.19G167500, Glyma.09G222100, Glyma.07G018300, Glyma.13G016800, Glyma.09G016900,
Glyma.17G020600, Glyma.05G003300, Glyma.10G194500, Glyma.13G020200, Glyma.13G015100, Glyma.11G107600, Glyma.13G017900, Glyma.07G036700, Glyma.02G210200, Glyma.13G270700, Glyma.12G085300, Glyma.13G022400, Glyma.13G231000, Glyma.07G059600, Glyma.01G018900, Glyma.02G254700, Glyma.07G198300, Glyma.08G156600, Glyma.13G017800, Glyma.12G061000, Glyma.13G017500, Glyma.18G178000, Glyma.06G246000, Glyma.02G106200, Glyma.08G277300,
Glyma.04G045200, Glyma.11G094100, Glyma.13G013200, Glyma.13G023100, Glyma.13G015900, Glyma.18G121000, Glyma.13G014800, Glyma.13G063800, Glyma.18G235200, Glyma.18G102700, Glyma.19G132700, Glyma.13G022800, Glyma.08G225600, Glyma.08G241500, Glyma.04G120800, Glyma.14G063500, Glyma.18G154500, Glyma.14G046600, Glyma.02G048800, Glyma.13G031100, Glyma.07G087800, Glyma.13G027000, Glyma.16G028500, Glyma.13G019300, Glyma.14G133300,
Glyma.07G171100, Glyma.07G091400, Glyma.15G050900, Glyma.05G162300, Glyma.20G223100, Glyma.11G174600, Glyma.15G122500, Glyma.02G219600, Glyma.18G155800, Glyma.15G252800, Glyma.01G097400, Glyma.13G018600, Glyma.13G293400, Glyma.15G006900, Glyma.06G180700, Glyma.13G017100, Glyma.15G235200, Glyma.U044900, Glyma.13G017400, Glyma.14G021400, Glyma.09G019600, Glyma.13G017200, Glyma.13G019100, Glyma.01G139300, Glyma.08G212300,
Glyma.13G015200, Glyma.13G064400, Glyma.08G284900, Glyma.01G136300, Glyma.13G015300, Glyma.01G032200, Glyma.18G297400, Glyma.07G022700, Glyma.13G019000, Glyma.U017800, Glyma.13G014300, Glyma.07G062800, Glyma.17G127900, Glyma.03G164300, Glyma.06G218300, Glyma.13G019800, Glyma.07G030500, Glyma.14G095800, Glyma.03G099200, Glyma.07G043900, Glyma.13G019200, Glyma.03G013600, Glyma.08G181400, Glyma.13G018400, Glyma.13G013300,
Glyma.04G103900, Glyma.15G121200, Glyma.13G016900, Glyma.09G184600, Glyma.13G020500, Glyma.20G043200, Glyma.19G111900, Glyma.08G248200, Glyma.05G168400, Glyma.12G008500, Glyma.08G299600, Glyma.18G216000, Glyma.16G025800, Glyma.13G018900, Glyma.15G006800, Glyma.13G013600, Glyma.13G021400, Glyma.10G028900, Glyma.08G017400, Glyma.08G295600, Glyma.12G206600, Glyma.03G166400, Glyma.03G247100, Glyma.07G018200, Glyma.02G249700,
Glyma.13G018300, Glyma.02G172300, Glyma.18G099500, Glyma.07G052500, Glyma.10G241600, Glyma.14G121000, Glyma.14G091000, Glyma.02G248500, Glyma.14G097200, Glyma.13G014900, Glyma.13G018000, Glyma.16G061900, Glyma.11G209400, Glyma.13G108500, Glyma.10G011000, Glyma.17G119700, Glyma.18G077800, Glyma.13G020700, Glyma.18G110700, Glyma.10G173700, Glyma.05G175900, Glyma.16G142500, Glyma.13G109500, Glyma.17G080700, Glyma.18G104300,
Glyma.09G099700, Glyma.12G232800, Glyma.13G020600, Glyma.19G021200, Glyma.02G169900, Glyma.06G249900, Glyma.13G023400, Glyma.05G083200, Glyma.10G094800, Glyma.13G014000, Glyma.13G018800, Glyma.19G207400, Glyma.16G205600, Glyma.03G087200, Glyma.20G181400, Glyma.06G036100, Glyma.01G039600, Glyma.13G022900, Glyma.06G052400, Glyma.04G158000, Glyma.03G105800, Glyma.17G161900, Glyma.11G082200, Glyma.07G104800, Glyma.02G208600,
Glyma.20G186400, Glyma.13G016600, Glyma.20G084500, Glyma.18G127400, Glyma.13G016500, Glyma.11G055800, Glyma.08G078400, Glyma.U039100, Glyma.10G098700, Glyma.14G049500, Glyma.18G181500, Glyma.14G002600, Glyma.02G174000, Glyma.20G130600, Glyma.12G037000, Glyma.19G062000, Glyma.13G023000, Glyma.07G233400, Glyma.13G014400, Glyma.16G021400, Glyma.13G019600, Glyma.02G193600
